Carbohydrate-active enzymes of one genome, by CAZy family (locus or protein name [GenBank protein]).
Glycoside Hydrolases (GH) in 20 proteins; GlycosylTransferases (GT) in 29 proteins; Carbohydrate Esterases (CE) in 3 proteins; Carbohydrate-Binding Modules (CBM) in 2 proteins

GH3 (1): HUZ35_04200 (NagZ) [QOK78498.1]
GH23 (4): HUZ35_00310 [QOK77822.1]; HUZ35_06825 [QOK78965.1]; HUZ35_07160 [QOK79024.1]; HUZ35_03115 [QOK79425.1]
GH25 (2): HUZ35_06845 [QOK78969.1]; HUZ35_15320 [QOK80522.1]
GH73 (1): HUZ35_01180 [QOK77972.1]
GH102 (1): HUZ35_08745 [QOK79296.1]
GH103 (3): HUZ35_00140 [QOK77792.1]; HUZ35_12485 [QOK80033.1]; HUZ35_13405 [QOK80188.1]
GH108 (2): HUZ35_04705 [QOK78584.1]; HUZ35_04090 [QOK78477.1]
GH140 (1): HUZ35_15075 [QOK80480.1]
GHnc (3): HUZ35_13400 [QOK80187.1]; HUZ35_05740 [QOK78766.1]; HUZ35_12785 [QOK80081.1]
GT2 (6): HUZ35_01505 [QOK78029.1]; HUZ35_04465 [QOK78543.1]; HUZ35_15040 [QOK80474.1]; HUZ35_15055 [QOK80477.1]; HUZ35_13700 [QOK80241.1]; HUZ35_13565 [QOK80217.1]
GT4 (6): HUZ35_02615 [QOK78211.1]; HUZ35_03750 (fragment) [QOK78416.1]; HUZ35_04695 [QOK78582.1]; HUZ35_02565 [QOK79415.1]; HUZ35_15010 [QOK80468.1]; HUZ35_15065 [QOK80478.1]
GT19 (1): HUZ35_05490 (LpxB) [QOK78718.1]
GT25 (2): HUZ35_01625 [QOK78049.1]; HUZ35_07560 [QOK79096.1]
GT25+GT121 (1): HUZ35_02985 [QOK79422.1]
GT26 (1): HUZ35_13555 [QOK80216.1]
GT28 (1): HUZ35_06770 (MurG) [QOK78955.1]
GT30 (1): HUZ35_14060 (WaaA) [QOK80300.1]
GT32 (1): HUZ35_05315 [QOK78688.1]
GT51 (4): HUZ35_02825 [QOK78249.1]; HUZ35_04380 [QOK78526.1]; HUZ35_00550 [QOK77861.1]; HUZ35_12265 (MtgA) [QOK79993.1]
GT84+GH189+GH94 (1): HUZ35_00520 [QOK77855.1]
GT119 (1): HUZ35_06775 (FtsW) [QOK78956.1]
GTnc (2): HUZ35_04690 [QOK78581.1]; HUZ35_01935 [QOK78104.1]
CE4 (1): HUZ35_01740 (PuuE) [QOK78070.1]
CE9 (1): HUZ35_10625 (NagA) [QOK79708.1]
CE11 (1): HUZ35_06735 [QOK78948.1]
CBM50 (2): HUZ35_02160 [QOK78141.1]; HUZ35_04250 [QOK78506.1]

This is Brucella suis bv. 2 CVI_213.